Organism: Fusarium verticillioides 7600. Proteins placed by automatic annotation (unreviewed entries).

Sub-pathway: all-trans-phytoene from geranylgeranyl diphosphate
Step 1 of 1: 15-cis-phytoene synthase (EC 2.5.1.32); lycopene beta-cyclase (EC 5.5.1.19). Genes: FVEG_10718 (W7N5D3)
  2 (2E,6E,10E)-geranylgeranyl diphosphate = 15-cis-phytoene + 2 diphosphate [RHEA:34475]
  gamma-carotene = all-trans-beta-carotene [RHEA:32239]
  all-trans-lycopene = gamma-carotene [RHEA:32219]

Pathway: phytoene biosynthesis (carotenoid biosynthesis) in Fusarium verticillioides 7600.
